Organism: Piptocephalis cylindrospora. Proteins placed by automatic annotation (unreviewed entries).

Sub-pathway: nicotinamide D-ribonucleotide from 5-phospho-alpha-D-ribose 1-diphosphate and nicotinamide
Step 1 of 1: nicotinamide phosphoribosyltransferase (EC 2.4.2.12). Genes: BJ684DRAFT_10491 (A0A4P9Y4R0)
  beta-nicotinamide D-ribonucleotide + diphosphate = 5-phospho-alpha-D-ribose 1-diphosphate + nicotinamide + H(+) [RHEA:16149]

Sub-pathway: quinolinate from L-kynurenine
Step 3 of 3: 3-hydroxyanthranilate 3,4-dioxygenase (EC 1.13.11.6). Genes: BNA1 (BJ684DRAFT_18323, A0A4P9Y960)
  3-hydroxyanthranilate + O2 = (2Z,4Z)-2-amino-3-carboxymuconate 6-semialdehyde [RHEA:17953]

Sub-pathway: nicotinate D-ribonucleotide from quinolinate
Step 1 of 1: nicotinate-nucleotide diphosphorylase (carboxylating) (EC 2.4.2.19). Genes: BJ684DRAFT_20494 (A0A4P9Y307)
  nicotinate beta-D-ribonucleotide + CO2 + diphosphate = quinolinate + 5-phospho-alpha-D-ribose 1-diphosphate + 2 H(+) [RHEA:12733]

Pathway: NAD(+) biosynthesis (cofactor biosynthesis) in Piptocephalis cylindrospora.
